UDP-alpha-D-glucuronate biosynthesis in Sulfurovum riftiae

Class: Nucleotide-sugar biosynthesis. Proteins placed by automatic annotation (unreviewed entries).

Sub-pathway: UDP-alpha-D-glucuronate from UDP-alpha-D-glucose
Step 1 of 1: UDP-glucose 6-dehydrogenase (EC 1.1.1.22). Genes: AS592_00305 (A0A151CHG5), AS592_09245 (A0A151CI28), AS592_09300 (A0A151CIE4)
  UDP-alpha-D-glucose + 2 NAD(+) + H2O = UDP-alpha-D-glucuronate + 2 NADH + 3 H(+) [RHEA:23596]
